Organism: Cenchrus purpureus
Source: MapMan bin assignment (PLAZA 5.0)

Catalytic component NAA30 (1):
GWHGAORA001769

Auxiliary component NAA35 (1):
GWHGAORA061144

MapMan bin: Protein modification > acetylation > NatC N-terminal acetylase complex
Identifier: 18.2.3
Parent bin: Protein modification > acetylation
Child terms with annotated genes: Protein modification > acetylation > NatC N-terminal acetylase complex > catalytic component NAA30 (1); Protein modification > acetylation > NatC N-terminal acetylase complex > auxiliary component NAA35 (1)
